Pathway: Quorum sensing - Microbacterium invictum
KEGG pathway minv02024
Organism: Microbacterium invictum (Prokaryotes > Bacteria > Actinomycetota > Microbacterium)
Genes are placed on KEGG's reference pathway by orthology. The organism may not use every step.
Class: Cellular Processes > Cellular community - prokaryotes

Quorum sensing (QS) is a regulatory system that allows bacteria to share information about cell density and adjust gene expression accordingly. All QS bacteria produce and release chemical signal molecules called autoinducers (AIs) that increase in concentration as a function of cell density. The most commonly studied AIs belong to one of the following three categories: acylated homoserine lactones, also referred to as AI-1, used by Gram-negative bacteria; peptide signals, used by Gram-positive bacteria; and AI-2, used by both Gram-negative and Gram-positive bacteria. QS can be divided into at least 4 steps: production of AIs by the bacterial cell; release of AIs, either actively or passively, into the surrounding environment; recognition of AIs by specific receptors; and leading to changes in gene regulation once they exceed a threshold concentration. The processes controlled by QS include virulence, competence, conjugation, antibiotic production, motility, sporulation, and biofilm formation.

Genes
* T9R20_10835: 3-deoxy-7-phosphoheptulonate synthase class II [K01626; EC 2.5.1.54]
* T9R20_11640: chorismate-binding protein [K13063; EC 2.6.1.86]
* T9R20_00445: response regulator [K07667]
* T9R20_16840: glutamate decarboxylase [K01580; EC 4.1.1.15]
* T9R20_02995: ABC transporter substrate-binding protein [K02055]
* T9R20_02985: ABC transporter permease subunit [K02053]
* T9R20_04820: ABC transporter permease subunit [K02053]
* T9R20_02990: ABC transporter permease subunit [K02054]
* T9R20_04825: ABC transporter permease subunit [K02054]
* T9R20_04815: ABC transporter ATP-binding protein [K02052]
* T9R20_13575: ABC transporter substrate-binding protein [K01999]
* T9R20_15965: ABC transporter substrate-binding protein [K01999]
* T9R20_13555: branched-chain amino acid ABC transporter permease [K01997]
* T9R20_15975: branched-chain amino acid ABC transporter permease [K01997]
* T9R20_13560: branched-chain amino acid ABC transporter permease [K01998]
* T9R20_15970: branched-chain amino acid ABC transporter permease [K01998]
* T9R20_13565: ABC transporter ATP-binding protein [K01995]
* T9R20_15985: ABC transporter ATP-binding protein [K01995]
* T9R20_13570: ABC transporter ATP-binding protein [K01996]
* T9R20_15980: ABC transporter ATP-binding protein [K01996]
* T9R20_04375: long-chain-fatty-acid--CoA ligase [K01897; EC 6.2.1.3]
* T9R20_08640: long-chain-fatty-acid--CoA ligase [K01897; EC 6.2.1.3]
* T9R20_10850: long-chain fatty acid--CoA ligase [K01897; EC 6.2.1.3]
* ribD (T9R20_12635): bifunctional diaminohydroxyphosphoribosylaminopyrimidine deaminase/5-amino-6-(5-phosphoribosylamino)uracil reductase RibD [K11752; EC 3.5.4.26, 1.1.1.193]
* T9R20_06245: DMT family transporter [K09936]
* T9R20_07515: ABC transporter ATP-binding protein [K10823, K15583]
* T9R20_03890: ABC transporter substrate-binding protein [K02035]
* T9R20_11950: ABC transporter substrate-binding protein [K02035]
* T9R20_13905: ABC transporter substrate-binding protein [K02035]
* T9R20_15170: ABC transporter substrate-binding protein [K02035]
* T9R20_03885: ABC transporter permease [K02033]
* T9R20_11955: ABC transporter permease [K02033]
* T9R20_13915: ABC transporter permease [K02033]
* T9R20_15165: ABC transporter permease [K02033]
* T9R20_11960: ABC transporter permease [K02034]
* T9R20_13910: ABC transporter permease [K02034]
* T9R20_15160: ABC transporter permease [K02034]
* T9R20_11965: ABC transporter ATP-binding protein [K02031]
* T9R20_13900: ABC transporter ATP-binding protein [K02031]
* T9R20_15155: ABC transporter ATP-binding protein [K02031, K02032]
* yidC (T9R20_04650): membrane protein insertase YidC [K03217]
* yidC (T9R20_17035): membrane protein insertase YidC [K03217]
* secE (T9R20_05265): preprotein translocase subunit SecE [K03073]
* secG (T9R20_10440): preprotein translocase subunit SecG [K03075]
* secY (T9R20_14915): preprotein translocase subunit SecY [K03076]
* T9R20_09770: preprotein translocase subunit YajC [K03210]
* secA (T9R20_12135): preprotein translocase subunit SecA [K03070; EC 7.4.2.8]
* ftsY (T9R20_08315): signal recognition particle-docking protein FtsY [K03110]
* ffh (T9R20_08340): signal recognition particle protein [K03106; EC 3.6.5.4]
* T9R20_10225: alkaline phosphatase family protein [K01114; EC 3.1.4.3]

Compounds on the reference map, across all species
Oxygen; Orthophosphate; Sulfate; Succinate semialdehyde; 4-Aminobutanoate; L-Noradrenaline; L-Adrenaline; L-Fucose; N-Butyryl-L-homoserine lactone; N-(3-Oxooctanoyl)homoserine lactone; N-Heptanoylhomoserine lactone; N-(3-Hydroxy-7-cis-tetradecenoyl)homoserine lactone; 2-Heptyl-3-hydroxy-quinolone; AI-2; 3',5'-Cyclic diGMP; CAI-1; N-Acyl-L-homoserine lactone; cis-11-Methyl-2-dodecenoic acid; 2-Heptyl-4(1H)-quinolone; N-(4-Coumaroyl)-L-homoserine lactone; (4S)-4-Hydroxy-5-phosphooxypentane-2,3-dione; N-(3-Hydroxybutanoyl)-L-homoserine lactone; N-Hexanoyl-L-homoserine lactone; N-(3-Oxohexanoyl)-L-homoserine lactone; N-Octanoyl-L-homoserine lactone; N-3-Hydroxyoctanoyl-L-homoserine lactone; N-3-Oxo-dodecanoyl-L-homoserine lactone; cis-2-Dodecenoic acid; AIP-1; CSP; CSP; Blp; SHP2; SHP3; cCF10; iCF10; cAD1; iAD1; ComX pheromone; PhrA pentapeptide; PhrC pentapeptide; PhrE pentapeptide; PhrF pentapeptide; PhrG pentapeptide; PhrH pentapeptide; PhrK pentapeptide; NprX peptide; PapR peptide; AIP-2; AIP-3; AIP-4; AgrD peptide; AgrD1 peptide; GBAP; R-THMF
